Organism: Marinobacter confluentis. Proteins placed by automatic annotation (unreviewed entries).

Sub-pathway: protein N(6)-(lipoyl)lysine from octanoyl-[acyl-carrier-protein]
Step 1 of 2: lipoyl(octanoyl) transferase (EC 2.3.1.181). Genes: lipB (E5Q11_16585, A0A4Z1CED1)
  octanoyl-[ACP] + L-lysyl-[protein] = N(6)-octanoyl-L-lysyl-[protein] + holo-[ACP] + H(+) [RHEA:17665]
Step 2 of 2: lipoyl synthase (EC 2.8.1.8). Genes: lipA (E5Q11_16695, A0A4Z1C524)
  [[Fe-S] cluster scaffold protein carrying a second [4Fe-4S](2+) cluster] + N(6)-octanoyl-L-lysyl-[protein] + 2 oxidized [2Fe-2S]-[ferredoxin] + 2 S-adenosyl-L-methionine + 4 H(+) = [[Fe-S] cluster scaffold protein] + N(6)-[(R)-dihydrolipoyl]-L-lysyl-[protein] + 4 Fe(3+) + 2 hydrogen sulfide + 2 5'-deoxyadenosine + 2 L-methionine + 2 reduced [2Fe-2S]-[ferredoxin] [RHEA:16585]

Pathway: protein lipoylation via endogenous pathway (protein modification) in Marinobacter confluentis.
